Pathway: Morphine addiction - Mirounga angustirostris (Northern elephant seal)
KEGG pathway mano05032
Organism: Mirounga angustirostris (Northern elephant seal) (Eukaryotes > Animals > Mammals > Carnivora)
Derived from the reference map by orthology, which does not show that the pathway is active here.
Only part of this genome's gene assignments is listed here.
Class: Human Diseases > Substance dependence

## Interactions and regulation (reference wiring, genes placed by orthology)
* Key: -> activation, -| inhibition, => induced expression, =| repressed expression, --- binding, -+- dissociation, ..> indirect effect, -/- lost interaction, ... state change.
* 4-Aminobutanoate -> GABRA4 group (GABRA4, GABRA2, GABRA3, GABRA6, GABRA1, GABRA5, GABRB1, GABRB2, GABRB3, GABRG1, GABRG2, GABRG3, GABRD, GABRE, GABRQ, GABRP); GABBR1/GABBR2
* GABBR1/GABBR2 -> GNAI2 group (GNAI2, GNAI1, GNAI3, GNB1, GNB5, GNG3, GNG4, GNG7, GNG11, GNG14, GNG12, GNGT2, 123861171 [GNG11], 123839767 [GNG12])
* Morphine sulfate (USP)/Morphine hydrochloride hydrate (JP19)/Morphine (BAN) -> OPRM1
* OPRM1 -> GNAI2 group
* GNAI2 group -> KCNJ3/KCNJ9/KCNJ5
* GNAI2 group -| ADCY1 group (ADCY1, ADCY2, ADCY3, ADCY4, ADCY5, ADCY6, ADCY7, ADCY8, ADCY9); CACNA1A/CACNA1B
* ADCY1 group -> 3',5'-Cyclic AMP
* 3',5'-Cyclic AMP -> PRKACA/PRKACB
* GRK3 group (GRK3, GRK2, GRK5, GRK4, GRK6) -> OPRM1 (phosphorylation)
* GNAI2 group -> ADCY1 group
* PRKACA/PRKACB -> GNAI2 group (phosphorylation)
* Dopamine -> DRD1
* ARRB2/ARRB1 --- OPRM1
* PRKCB/PRKCG/123853847 [PRKCA] -> ADCY1 group
* PRKCB/PRKCG/123853847 [PRKCA] -> GNAI2 group (phosphorylation)
* Adenosine -> ADORA1

## Genes
* GRK3 (123852962): beta-adrenergic-receptor kinase [K00910; EC 2.7.11.15]
* GRK2 (123856907): beta-adrenergic-receptor kinase [K00910; EC 2.7.11.15]
* 123853847: classical protein kinase C alpha type [K02677; EC 2.7.11.13]
* DRD1 (123852913): dopamine receptor D1 [K04144]
* OPRM1 (123836756): mu-type opioid receptor [K04215]
* ADORA1 (123846003): adenosine receptor A1 [K04265]
* CACNA1A (123834035): voltage-dependent calcium channel P/Q type alpha-1A [K04344]
* PRKACA (123834019): protein kinase A [K04345; EC 2.7.11.11]
* PRKACB (123859456): protein kinase A [K04345; EC 2.7.11.11]
* GNG14 (123834064): guanine nucleotide-binding protein G(I)/G(S)/G(O) subunit gamma-12 [K04347]
* 123839767: guanine nucleotide-binding protein G(I)/G(S)/G(O) subunit gamma-12 [K04347]
* GNG12 (123859502): guanine nucleotide-binding protein G(I)/G(S)/G(O) subunit gamma-12 [K04347]
* ARRB2 (123854598): beta-arrestin [K04439]
* ARRB1 (123857522): beta-arrestin [K04439]
* GNB1 (123860159): guanine nucleotide-binding protein G(I)/G(S)/G(T) subunit beta-1 [K04536]
* GNB5 (123861200): guanine nucleotide-binding protein subunit beta-5 [K04539]
* GNG3 (123857060): guanine nucleotide-binding protein G(I)/G(S)/G(O) subunit gamma-3 [K04540]
* GNG4 (123845442): guanine nucleotide-binding protein G(I)/G(S)/G(O) subunit gamma-4 [K04541]
* GNG7 (123834280): guanine nucleotide-binding protein G(I)/G(S)/G(O) subunit gamma-7 [K04543]
* GNG11 (123835566): guanine nucleotide-binding protein G(I)/G(S)/G(O) subunit gamma-11 [K04546]
* 123861171: guanine nucleotide-binding protein G(I)/G(S)/G(O) subunit gamma-11 [K04546]
* GNGT2 (123854099): guanine nucleotide-binding protein G(I)/G(S)/G(O) subunit gamma-T2 [K04549]
* GABBR1 (123837330): gamma-aminobutyric acid type B receptor [K04615]
* GABBR2 (123849224): gamma-aminobutyric acid type B receptor [K04615]
* GNAI2 (123833777): guanine nucleotide-binding protein G(i) subunit alpha [K04630]
* GNAI1 (123835637): guanine nucleotide-binding protein G(i) subunit alpha [K04630]
* GNAI3 (123859290): guanine nucleotide-binding protein G(i) subunit alpha [K04630]
* CACNA1B (123850199): voltage-dependent calcium channel N type alpha-1B [K04849]
* KCNJ3 (123839396): potassium inwardly-rectifying channel subfamily J member 3 [K04997]
* KCNJ5 (123857661): potassium inwardly-rectifying channel subfamily J member 5 [K04999]
* KCNJ9 (123845845): potassium inwardly-rectifying channel subfamily J member 9 [K05002]
* GABRA4 (123847639): gamma-aminobutyric acid receptor subunit alpha [K05175]
* GABRA2 (123847641): gamma-aminobutyric acid receptor subunit alpha [K05175]
* GABRA3 (123849830): gamma-aminobutyric acid receptor subunit alpha [K05175]
* GABRA6 (123853014): gamma-aminobutyric acid receptor subunit alpha [K05175]
* GABRA1 (123862188): gamma-aminobutyric acid receptor subunit alpha [K05175]
* GABRA5 (123862288): gamma-aminobutyric acid receptor subunit alpha [K05175]
* GABRB1 (123848965): gamma-aminobutyric acid receptor subunit beta [K05181]
* GABRB2 (123862200): gamma-aminobutyric acid receptor subunit beta [K05181]
* GABRB3 (123862286): gamma-aminobutyric acid receptor subunit beta [K05181]
* GABRD (123858488): gamma-aminobutyric acid receptor subunit delta [K05184]
* GABRE (123850491): gamma-aminobutyric acid receptor subunit epsilon [K05185]
* GABRG1 (123847642): gamma-aminobutyric acid receptor subunit gamma [K05186]
* GABRG2 (123862154): gamma-aminobutyric acid receptor subunit gamma [K05186]
* GABRG3 (123862289): gamma-aminobutyric acid receptor subunit gamma [K05186]
* GABRP (123852952): gamma-aminobutyric acid receptor subunit pi [K05189]
* GABRQ (123849890): gamma-aminobutyric acid receptor subunit theta [K05192]
* ADCY1 (123835862): adenylate cyclase 1 [K08041; EC 4.6.1.1]
* ADCY2 (123834570): adenylate cyclase 2 [K08042; EC 4.6.1.1]
* ADCY3 (123850878): adenylate cyclase 3 [K08043; EC 4.6.1.1]
* ADCY4 (123861481): adenylate cyclase 4 [K08044; EC 4.6.1.1]
* ADCY5 (123863452): adenylate cyclase 5 [K08045; EC 4.6.1.1]
* ADCY6 (123843792): adenylate cyclase 6 [K08046; EC 4.6.1.1]
* ADCY7 (123840337): adenylate cyclase 7 [K08047; EC 4.6.1.1]
* ADCY8 (123860478): adenylate cyclase 8 [K08048; EC 4.6.1.1]
* ADCY9 (123840677): adenylate cyclase 9 [K08049; EC 4.6.1.1]
* GRK5 (123846905): G protein-coupled receptor kinase [K08291; EC 2.7.11.16]
* GRK4 (123848758): G protein-coupled receptor kinase [K08291; EC 2.7.11.16]
* GRK6 (123861314): G protein-coupled receptor kinase [K08291; EC 2.7.11.16]
* PDE4C (123833929): cAMP-specific phosphodiesterase 4 [K13293; EC 3.1.4.53]
* PDE4A (123834092): cAMP-specific phosphodiesterase 4 [K13293; EC 3.1.4.53]
* PDE4D (123857964): cAMP-specific phosphodiesterase 4 [K13293; EC 3.1.4.53]
* PDE4B (123859515): cAMP-specific phosphodiesterase 4 [K13293; EC 3.1.4.53]
* PDE11A (123839099): dual 3',5'-cyclic-AMP and -GMP phosphodiesterase 11 [K13298; EC 3.1.4.17, 3.1.4.35]
* PDE1C (123835419): calcium/calmodulin-dependent 3',5'-cyclic nucleotide phosphodiesterase [K13755; EC 3.1.4.17]
* PDE1A (123839050): calcium/calmodulin-dependent 3',5'-cyclic nucleotide phosphodiesterase [K13755; EC 3.1.4.17]
* PDE1B (123843670): calcium/calmodulin-dependent 3',5'-cyclic nucleotide phosphodiesterase [K13755; EC 3.1.4.17]
* SLC32A1 (123850622): solute carrier family 32 (vesicular inhibitory amino acid transporter) [K15015]
* PDE2A (123857478): cGMP-dependent 3',5'-cyclic phosphodiesterase [K18283; EC 3.1.4.17]
* PDE7B (123836643): high affinity cAMP-specific 3',5'-cyclic phosphodiesterase 7 [K18436; EC 3.1.4.53]
* PDE7A (123859022): high affinity cAMP-specific 3',5'-cyclic phosphodiesterase 7 [K18436; EC 3.1.4.53]
* PDE8B (123859206): high affinity cAMP-specific and IBMX-insensitive 3',5'-cyclic phosphodiesterase 8 [K18437; EC 3.1.4.53]
* PDE8A (123860849): high affinity cAMP-specific and IBMX-insensitive 3',5'-cyclic phosphodiesterase 8 [K18437; EC 3.1.4.53]
* PDE10A (123836815): cAMP and cAMP-inhibited cGMP 3',5'-cyclic phosphodiesterase 10 [K18438; EC 3.1.4.17, 3.1.4.35]
* PDE3A (123843917): cGMP-inhibited 3',5'-cyclic phosphodiesterase A [K19021; EC 3.1.4.17]
* PRKCB (123844559): classical protein kinase C beta type [K19662; EC 2.7.11.13]
* PRKCG (123855104): classical protein kinase C gamma type [K19663; EC 2.7.11.13]
